D-glycero-D-manno-heptose 7-phosphate biosynthesis in Phytopseudomonas punonensis

Class: Carbohydrate biosynthesis. Proteins placed by automatic annotation (unreviewed entries).

Sub-pathway: D-glycero-alpha-D-manno-heptose 7-phosphate and D-glycero-beta-D-manno-heptose 7-phosphate from sedoheptulose 7-phosphate
Step 1 of 1: D-sedoheptulose-7-phosphate isomerase (EC 5.3.1.28). Genes: gmhA (SAMN05216288_1027, A0A1M6XTA0), gmhA (SAMN05216288_2394, A0A1M7DA57)
  2 D-sedoheptulose 7-phosphate = D-glycero-alpha-D-manno-heptose 7-phosphate + D-glycero-beta-D-manno-heptose 7-phosphate [RHEA:27489]
